Organism: Ammoniphilus oxalaticus. Proteins placed by automatic annotation (unreviewed entries).

Sub-pathway: D-glyceraldehyde 3-phosphate and glycerone phosphate from D-glucose
Step 2 of 4: glucose-6-phosphate isomerase (EC 5.3.1.9). Genes: pgi (BEP19_15325, A0A419SD70)
  alpha-D-glucose 6-phosphate = beta-D-fructose 6-phosphate [RHEA:11816]
Step 3 of 4: 6-phosphofructokinase (EC 2.7.1.11). Genes: pfkA (BEP19_10140, A0A419SFQ0)
  beta-D-fructose 6-phosphate + ATP = beta-D-fructose 1,6-bisphosphate + ADP + H(+) [RHEA:16109]

Sub-pathway: D-glyceraldehyde 3-phosphate from glycerone phosphate
Step 1 of 1: triose-phosphate isomerase (EC 5.3.1.1). Genes: tpiA (BEP19_14350, A0A419SEN7)
  D-glyceraldehyde 3-phosphate = dihydroxyacetone phosphate [RHEA:18585]

Sub-pathway: pyruvate from D-glyceraldehyde 3-phosphate
Step 2 of 5: phosphoglycerate kinase (EC 2.7.2.3). Genes: pgk (BEP19_14355, A0A419SEZ2)
  (2R)-3-phosphoglycerate + ATP = (2R)-3-phospho-glyceroyl phosphate + ADP [RHEA:14801]
Step 3 of 5: phosphoglycerate mutase (2,3-diphosphoglycerate-dependent) (EC 5.4.2.11); phosphoglycerate mutase (2,3-diphosphoglycerate-independent) (EC 5.4.2.12). Genes: gpmI (BEP19_14345, A0A419SEZ5)
  (2R)-2-phosphoglycerate = (2R)-3-phosphoglycerate [RHEA:15901]
Step 4 of 5: phosphopyruvate hydratase (EC 4.2.1.11). Genes: eno (BEP19_14340, A0A419SEQ5)
  (2R)-2-phosphoglycerate = phosphoenolpyruvate + H2O [RHEA:10164]
Step 5 of 5: pyruvate kinase (EC 2.7.1.40). Genes: BEP19_10135 (A0A419SFQ1)
  pyruvate + ATP = phosphoenolpyruvate + ADP + H(+) [RHEA:18157]

Pathway: glycolysis (carbohydrate degradation) in Ammoniphilus oxalaticus.
